L-arginine biosynthesis in Kushneria avicenniae

Class: Amino-acid biosynthesis. Proteins placed by automatic annotation (unreviewed entries).

Sub-pathway: N(2)-acetyl-L-ornithine from L-glutamate
Step 1 of 4: amino-acid N-acetyltransferase (EC 2.3.1.1). Genes: argA (SAMN05421848_2115, A0A1I1KRG8)
  L-glutamate + acetyl-CoA = N-acetyl-L-glutamate + CoA + H(+) [RHEA:24292]
Step 1 of 4: amino-acid N-acetyltransferase (EC 2.3.1.1); glutamate N-acetyltransferase (EC 2.3.1.35). Genes: argJ (SAMN05421848_2795, A0A1I1M562)
  L-glutamate + acetyl-CoA = N-acetyl-L-glutamate + CoA + H(+) [RHEA:24292]
  N(2)-acetyl-L-ornithine + L-glutamate = N-acetyl-L-glutamate + L-ornithine [RHEA:15349]
Step 2 of 4: acetylglutamate kinase (EC 2.7.2.8). Genes: argB (SAMN05421848_0845, A0A1I1HTZ1)
  N-acetyl-L-glutamate + ATP = N-acetyl-L-glutamyl 5-phosphate + ADP [RHEA:14629]
Step 3 of 4: N-acetyl-gamma-glutamyl-phosphate reductase (EC 1.2.1.38). Genes: argC (SAMN05421848_0950, A0A1I1I1K1)
  N-acetyl-L-glutamate 5-semialdehyde + phosphate + NADP(+) = N-acetyl-L-glutamyl 5-phosphate + NADPH + H(+) [RHEA:21588]
Step 4 of 4: acetylornithine transaminase (EC 2.6.1.11). Genes: argD (SAMN05421848_2283, A0A1I1KZI5)
  N(2)-acetyl-L-ornithine + 2-oxoglutarate = N-acetyl-L-glutamate 5-semialdehyde + L-glutamate [RHEA:18049]

Sub-pathway: carbamoyl phosphate from bicarbonate
Step 1 of 1: carbamoyl-phosphate synthase (glutamine-hydrolyzing) (EC 6.3.5.5). Genes: carA (SAMN05421848_3201, A0A1I1N7Z2)
  hydrogencarbonate + L-glutamine + 2 ATP + H2O = carbamoyl phosphate + L-glutamate + 2 ADP + phosphate + 2 H(+) [RHEA:18633]
  L-glutamine + H2O = L-glutamate + NH4(+) [RHEA:15889]
Step 1 of 1: carbamoyl-phosphate synthase (glutamine-hydrolyzing) (EC 6.3.5.5); carbamoyl-phosphate synthase (ammonia) (EC 6.3.4.16). Genes: carB (SAMN05421848_3200, A0A1I1MY59)
  hydrogencarbonate + L-glutamine + 2 ATP + H2O = carbamoyl phosphate + L-glutamate + 2 ADP + phosphate + 2 H(+) [RHEA:18633]
  hydrogencarbonate + NH4(+) + 2 ATP = carbamoyl phosphate + 2 ADP + phosphate + 2 H(+) [RHEA:18029]

Sub-pathway: L-arginine from L-ornithine and carbamoyl phosphate
Step 2 of 3: argininosuccinate synthase (EC 6.3.4.5). Genes: argG (SAMN05421848_2208, A0A1I1KWV1)
  L-citrulline + L-aspartate + ATP = 2-(N(omega)-L-arginino)succinate + AMP + diphosphate + H(+) [RHEA:10932]
Step 3 of 3: argininosuccinate lyase (EC 4.3.2.1). Genes: argH (SAMN05421848_1377, A0A1I1J6N4)
  2-(N(omega)-L-arginino)succinate = fumarate + L-arginine [RHEA:24020]
